D-alanine biosynthesis in Jeotgalibacillus salarius

Class: Amino-acid biosynthesis. Proteins placed by automatic annotation (unreviewed entries).

Sub-pathway: D-alanine from L-alanine
Step 1 of 1: alanine racemase (EC 5.1.1.1). Genes: alr (E2626_05215, A0A4Y8LL61)
  L-alanine = D-alanine [RHEA:20249]
